Organism: Citrus sinensis
Source: SweetorangeCyc enzyme list, placed on PMN pathways by enzyme name (computationally predicted pathway/genome database)

Reaction steps:
1. 2'-deoxyadenosine + ATP => H+ + dAMP + ADP (EC 2.7.1.74, 2.7.1.76, 2.7.1.145)
   enzyme: 2'-deoxyadenosine kinase, encoded by ORANGE1.1G009257M.G
2. ATP + dAMP => ADP + dADP (EC 2.7.4.13, 2.7.4.11)
   no enzyme is linked to this step in the database
3. ATP + dADP => ADP + dATP (EC 2.7.4.6)
   no enzyme is linked to this step in the database
4. 2'-deoxyguanosine + ATP => H+ + dGMP + ADP (EC 2.7.1.74, 2.7.1.113, 2.7.1.145)
   enzyme: 2'-deoxyguanosine kinase, encoded by ORANGE1.1G009257M.G
5. ATP + dGMP <=> ADP + dGDP (EC 2.7.4.13, 2.7.4.12)
   no enzyme is linked to this step in the database
6. ATP + dGDP => ADP + dGTP (EC 2.7.4.6)
   no enzyme is linked to this step in the database

Genes (1): ORANGE1.1G009257M.G

Pathway name: purine deoxyribonucleosides salvage

Identifier: PWY-7224
Pathway class: Metabolic Clusters; Purine Nucleotide Salvage
Evidence in the reference record: experimental

Summary (from the reference record of this pathway):
General Background Deoxyribonucleotides are synthesised de novo at the diphosphate level through reduction of the 2’-hydroxyl group of the corresponding ribonucleotides (see adenosine deoxyribonucleotides de novo biosynthesis II and guanosine deoxyribonucleotides de novo biosynthesis II). This reduction is mediated by the key enzyme ribonucleoside-diphosphate reductase. The de novo synthesis of ribonucleotides is very expensive, and organisms have adapted to salvage potential precursors from their environment. Since nucleotides can not be imported into the cell due to the negative charge of the phosphate groups, salvage is limited to free bases and nucleosides. Salvage is very important for many types of organisms and cells. It has been shown that in quiescent or terminally differentiated mammalian cells, resting in the G0 phase, ribonucleotide reductase is not produced due to a block during transcription and the cells rely on salvage for deoxyribonucleotides for DNA repair [PMID 3044582, 1696835]. Similarly, the salvage pathway is the sole provider of deoxyribonucleotides to be used in DNA repair or mitochondrial DNA replication in G1 cells. The deoxyribonucleosides enter through the cell membrane by facilitated diffusion via a low affinity, high capacity, non-concentrative nucleoside carrier protein with a wide specificity, possessed by almost all animal cells [PMID 3048401]. The next step in the salvage pathway is the phosphorylation of the nucleosides to monophosphates. Once phosphorylation occurs, the nucleotides are trapped intracellularly due to their negative charge. About This Pathway The salvage of purine deoxynucleosides to deoxynucleotides is common, but not universal. For example, the yeast Saccharomyces cerevisiae does not have the enzymes that phosphorylate purine deoxynucleosides to deoxynucleoside monophopsphates, and thus is not able to utilize this salvage pathway. Mammalian cells contain four principal nucleoside kinase salvage enzymes, namely deoxycytidine kinase (DCK, EC 2.7.1.74), thymidine kinases 1 and 2 (TK1 and TK2, EC 2.7.1.21), and deoxyguanosine kinase (DGUOK, EC 2.7.1.113). In addition, adenosine kinase (ADK, EC 2.7.1.20) should also be considered a deoxyribonucleoside salvage enzyme, because it is can phosphorylate 2'-deoxyadenosine, although with much lower efficiency that the other enzymes [PMID 7494863]. The phosphorylation of purine deoxyribonucleosides in mammalian cells is mediated predominantly by two of these enzymes, the cytosolic deoxycytidine kinase (DCK) and the mitochondrial deoxyguanosine kinase (DGUOK). The mitochondrial deoxyguanosine kinase is responsible for phosphorylation of purine deoxyribonucleosides in the mitochondrial matrix. It phosphorylate 2'-deoxyguanosine and 2'-deoxyinosine with high affinity (Km < 25 μM) and 2'-deoxyadenosine with lower affinity (Km > 60 μM) [PMID 6295492]. Despite of its name, deoxycytidine kinase catalyzes the phosphorylation of not only 2'-deoxycytidine but also 2'-deoxyadenosine and 2'-deoxyguanosine [PMID 3030413, 7494863]. The enzyme can utilize either ATP or UTP as phosphoryl donors, and based on comparison of in vitro kinetic data of cytarabine phosphorylation by both compounds it has been suggested that UTP is the in vivo relevant donor [PMID 2021937, 1406603]. While there do not appear to exist dedicated enzymes that catalyze the phosphorylation of deoxyribonucleoside 5'-monophosphates to the diphosphate form, the enzymes that catalyze the phosphorylation of ribonucleoside monophosphates, namely adenylate kinase (EC 2.7.4.3) and guanylate kinase (EC 2.7.4.8), appear to also catalyze the reaction with the deoxynucleotides in all species studied so far [PMID 11008000]. Once the diphosphate forms are generated, they are phosphorylated to the triphosphate forms by the broad-substrate range nucleoside-diphosphate kinase (EC 2.7.4.6) [PMID 1659321, 12009894].
